One subsystem of EMBL GEMs Thalassobius gelatinovorus CECT 4357, a genome-scale metabolic model of Thalassobius gelatinovorus CECT 4357: 6 reactions and 5 genes.
The model file names no subsystems; reactions are grouped by the subsystem or pathway that their identifiers have in BiGG, VMH, KEGG or MetaCyc, so a group may be only a fragment of its pathway.

- H2O + 3'-AMP => Adenosine + Phosphate in the cytosol. 3  nucleotidase  3  AMP (EC 3.1.3.6), encoded by WP_058263014.1.
- H2O + 3'-UMP => Phosphate + Uridine in the cytosol. 3  nucleotidase  3  UMP (EC 3.1.3.6), encoded by WP_058263014.1.
- H2O + 3'-cmp => Cytidine + Phosphate in the cytosol. 3  nucleotidase  3  cMP (EC 3.1.3.6), encoded by WP_058263014.1.
- H2O + 3'-GMP => Guanosine + Phosphate in the cytosol. 3  nucleotidase  guanosine 3  phosphate (EC 3.1.3.6), encoded by WP_058263014.1.
- ATP + N2-Formyl-N1-(5-phospho-D-ribosyl)glycinamide + L-Glutamine + H2O => ADP + 2-(Formamido)-N1-(5-phospho-D-ribosyl)acetamidine + L-Glutamate + 2 H+ + Phosphate in the cytosol. Phosphoribosylformylglycinamidine synthase (EC 6.3.5.3), encoded by WP_058261011.1 and WP_058264436.1 and WP_058264437.1.
- 2 H2O + O2 + Urate => Allantoin + CO2 + Hydrogen peroxide in the cytosol. Uricase (EC 1.7.3.3), encoded by WP_058261374.1.

Genes: WP_058263014.1, WP_058261011.1, WP_058264436.1, WP_058264437.1, WP_058261374.1

Subsystem: Nucleotides and nucleic acids